# Carbon fixation pathways in prokaryotes - Cloacibacterium normanense
KEGG pathway cnr00720
Organism: Cloacibacterium normanense (Prokaryotes > Bacteria > Bacteroidota > Cloacibacterium)
The steps and any description are KEGG's general ones. This genome's genes are matched to them by orthology.
Only part of this genome's gene assignments is listed here.
Class: Metabolism > Energy metabolism

Carbon fixation is an important pathway for autotrophs living in various environments. Plants and cyanobacteria fix CO2 as organic compounds using solar energy mainly by the reductive pentose phosphate cycle (also called Calvin cycle, Calvin-Benson cycle, or Calvin-Benson-Bassham cycle). There are, at least, five additional carbon fixation pathways known to exist in autotrophic bacteria and archaea, which differ in reducing compounds, energy source, and oxygen sensitivity of enzymes. (i) The reductive citric acid cycle (Arnon-Buchanan cycle) is found in microaerophiles and anaerobes, such as green sulfur bacteria. In one complete turn of this cycle, four molecules of CO2 are fixed by the enzymes that are sensitive to oxygen, resulting in the production of one molecule of oxaloacetate, which is itself an intermediate of the cycle. (ii) The reductive acetyl-CoA pathway (Wood-Ljungdahl pathway) is found in strictly anaerobic bacteria and archaea (Proteobacteria, Planctomycetes, Spirochaetes, and Euryarchaeota), some of which are methane-forming. A bifunctional enzyme, carbon monoxide dehydrogenase/acetyl-CoA synthase, catalyzes the reactions from CO2 to CO and from CO2 to a methyl group, and then to generate acetyl-CoA. (iii) The 3-hydroxypropionate bicycle is found in some green non-sulphur bacteria of the family Chloroflexaceae. In one complete turn of this bicycle, three molecules of bicarbonate are converted into one molecule of pyruvate. In addition, this bicycle provides the secondary benefit of useful intermediates for biosynthesis: acetyl-CoA, glyoxylate, and succinyl-CoA. (iv) The hydroxypropionate-hydroxybutyrate cycle is found in aerobic Crenarchaeota, Acidianus, Metallosphaera, and Sulfolobales. Some of the intermediates and the carboxylation reactions are the same as in the 3-hydroxypropionate bicycle. One complete turn of this cycle generates two molecules of acetyl-CoA, one of which is reutilized in the the cycle and the other is removed for cell material biosynthesis. (v) The dicarboxylate-hydroxybutyrate cycle was named after its intermediates: succinate (a kind of dicarboxylate) and hydroxybutyrate. This cycle has been found only in Ignicoccus hospitals, a strictly anaerobic hyperthermophilic archaea. Recent genome study suggests that this cycle may exist in Desulfurococcales (to which Ignicoccus belongs) and Thermoproteales (a taxon close to the origin of archaea). The first half of the cycle, from acetyl-CoA to succinate-CoA, corresponds to the reductive citric acid cycle and the latter half of the cycle, from succinate-CoA to two molecules of acetyl-CoA, corresponds to the hydroxypropionate-hydroxybutyrate cycle.

Reductive citrate cycle (Arnon-Buchanan cycle) (module M00173, partly present):
Step 1: Acetyl-CoA => Pyruvate. 2 Reduced ferredoxin + Acetyl-CoA + CO2 + 2 H+ <=> 2 Oxidized ferredoxin + Pyruvate + CoA (R01196, EC 1.2.7.1). Catalysed by pyruvate-ferredoxin/flavodoxin oxidoreductase: nifJ (EB819_07305). Alternatively: Pyruvate + CoA + Oxidized flavodoxin <=> Acetyl-CoA + CO2 + Reduced flavodoxin (R10866, EC 1.2.8.1). Catalysed by pyruvate-ferredoxin/flavodoxin oxidoreductase: nifJ.
Step 2: Pyruvate => Phosphoenolpyruvate. ATP + Pyruvate + Orthophosphate <=> AMP + Phosphoenolpyruvate + Diphosphate (R00206, EC 2.7.9.1). Catalysed by pyruvate, orthophosphate dikinase: EB819_02785.
Step 3: Phosphoenolpyruvate => Oxaloacetate. Reaction R00345.
Step 4: Oxaloacetate => (S)-Malate. (S)-Malate + NAD+ <=> Oxaloacetate + NADH + H+ (R00342, EC 1.1.1.37). Catalysed by malate dehydrogenase: EB819_08160.
Step 5: (S)-Malate <=> Fumarate. (S)-Malate <=> Fumarate + H2O (R01082, EC 4.2.1.2). Catalysed by fumarate hydratase, class I: EB819_10355.
Step 6: Fumarate <=> Succinate. Quinone + Succinate <=> Hydroquinone + Fumarate (R02164, EC 1.3.5.1). Catalysed by succinate dehydrogenase iron-sulfur subunit: EB819_09235; succinate dehydrogenase cytochrome b subunit: EB819_09245.
Step 7: Succinate => Succinyl-CoA. ATP + Succinate + CoA <=> ADP + Orthophosphate + Succinyl-CoA (R00405, EC 6.2.1.5). Catalysed by succinyl-CoA synthetase alpha subunit: sucD (EB819_06945); succinyl-CoA synthetase beta subunit: EB819_00610.
Step 8: Succinyl-CoA => 2-Oxoglutarate. Reaction R01197.
Step 9: 2-Oxoglutarate => Isocitrate. Isocitrate + NADP+ <=> 2-Oxoglutarate + CO2 + NADPH + H+ (R00267, EC 1.1.1.42). Catalysed by isocitrate dehydrogenase: EB819_03670.
Step 10: Isocitrate => cis-Aconitate. Isocitrate <=> cis-Aconitate + H2O (R01900, EC 4.2.1.3). Catalysed by aconitate hydratase: EB819_10105; aconitate hydratase 2 / 2-methylisocitrate dehydratase: EB819_10100.
Step 11: cis-Aconitate => Citrate. Citrate <=> cis-Aconitate + H2O (R01325, EC 4.2.1.3). Catalysed by aconitate hydratase: EB819_10105; aconitate hydratase 2 / 2-methylisocitrate dehydratase: EB819_10100.
Step 12: Citrate => (3S)-Citryl-CoA. Reaction R01322.
Step 13: (3S)-Citryl-CoA => Oxaloacetate + Acetyl-CoA. Reaction R00354.

Further reactions:
* Acetyl-CoA => Malonyl-CoA. ATP + Acetyl-CoA + HCO3- <=> ADP + Orthophosphate + Malonyl-CoA (R00742, EC 6.4.1.2). Catalysed by acetyl-CoA carboxylase, biotin carboxylase subunit: accC (EB819_00210); acetyl-CoA carboxylase carboxyl transferase subunit beta: accD (EB819_11550); acetyl-CoA carboxylase biotin carboxyl carrier protein: accB (EB819_00215).
* (S)-Methylmalonyl-CoA => (R)-Methylmalonyl-CoA. (R)-Methylmalonyl-CoA <=> (S)-Methylmalonyl-CoA (R02765, EC 5.1.99.1). Catalysed by methylmalonyl-CoA/ethylmalonyl-CoA epimerase: mce (EB819_01615).
* (R)-Methylmalonyl-CoA <=> Succinyl-CoA (R00833, EC 5.4.99.2). Catalysed by methylmalonyl-CoA mutase: EB819_04980, EB819_10330.
* Acetoacetyl-CoA => Acetyl-CoA. 2 Acetyl-CoA <=> CoA + Acetoacetyl-CoA (R00238, EC 2.3.1.9). Catalysed by acetyl-CoA C-acetyltransferase: EB819_05025.
* 10-Formyltetrahydrofolate => 5,10-Methenyltetrahydrofolate. 5,10-Methenyltetrahydrofolate + H2O <=> 10-Formyltetrahydrofolate + H+ (R01655, EC 3.5.4.9). Catalysed by methylenetetrahydrofolate dehydrogenase (NADP+) / methenyltetrahydrofolate cyclohydrolase: folD (EB819_10275).
* 5,10-Methenyltetrahydrofolate => 5,10-Methylenetetrahydrofolate. 5,10-Methylenetetrahydrofolate + NADP+ <=> 5,10-Methenyltetrahydrofolate + NADPH (R01220, EC 1.5.1.5). Catalysed by methylenetetrahydrofolate dehydrogenase (NADP+) / methenyltetrahydrofolate cyclohydrolase: folD.
* 5,10-Methylenetetrahydrofolate => 5-Methyltetrahydrofolate. 5-Methyltetrahydrofolate + NAD+ <=> 5,10-Methylenetetrahydrofolate + NADH + H+ (R07168, EC 1.5.1.54). Catalysed by methylenetetrahydrofolate reductase (NADH): metF (EB819_09590).
* Acetate => Acetyl-CoA. ATP + Acetate + CoA <=> AMP + Diphosphate + Acetyl-CoA (R00235, EC 6.2.1.1). Catalysed by acetyl-CoA synthetase: acs (EB819_06085).
